# Ribosome biogenesis in eukaryotes - Varibaculum cambriense
KEGG pathway vcb03008
Organism: Varibaculum cambriense (Prokaryotes > Bacteria > Actinomycetota > Varibaculum)
Projected from a reference pathway through KEGG orthologs, so not all of it need apply to this organism.
Class: Genetic Information Processing > Translation

[Genes]
  rnc (CYK25_002500): ribonuclease III [K03685; EC 3.1.26.3]
  orn (CYK25_005605): oligoribonuclease [K13288; EC 3.1.-.-]
